Proline biosynthesis in Methylibium petroleiphilum PM1

Genome GCF_000015725.1 (Betaproteobacteria); 4 of 4 orthologous groups present.

- ProB, Glutamate 5-kinase (COG0263; EC 2.7.2.11): MPE_RS02585 (WP_011828114.1, 372 aa)
- ProA, Gamma-glutamyl phosphate reductase (COG0014; EC 1.2.1.41): MPE_RS01335 (WP_011827870.1, 429 aa)
- ProC, Pyrroline-5-carboxylate reductase (COG0345; EC 1.5.1.2): MPE_RS18920 (WP_011831319.1, 273 aa)
- OCDMu, Ornithine cyclodeaminase (COG2423; EC 4.3.1.12): MPE_RS07610 (WP_011829108.1, 313 aa)
